Organism: Kineothrix MB12-C1, genome GCF_030863805.1 (Clostridia); 33 of 33 orthologous groups of one pathway present.

- RplA, Ribosomal protein L1 (COG0081): RBB56_RS06195 (WP_306721511.1, 229 aa)
- RplB, Ribosomal protein L2 (COG0090): RBB56_RS06060 (WP_306721486.1, 280 aa)
- RplC, Ribosomal protein L3 (COG0087): RBB56_RS06075 (WP_306721489.1, 227 aa)
- RplD, Ribosomal protein L4 (COG0088): RBB56_RS06070 (WP_306721488.1, 218 aa)
- RplE, Ribosomal protein L5 (COG0094): RBB56_RS06015 (WP_306721477.1, 179 aa)
- RplF, Ribosomal protein L6P/L9E (COG0097): RBB56_RS06000 (WP_306721475.1, 180 aa)
- RplI, Ribosomal protein L9 (COG0359): RBB56_RS07760 (WP_306721810.1, 149 aa)
- RplJ, Ribosomal protein L10 (COG0244): RBB56_RS06185 (WP_306721509.1, 193 aa)
- RplK, Ribosomal protein L11 (COG0080): RBB56_RS06200 (WP_306721512.1, 141 aa)
- RplL, Ribosomal protein L7/L12 (COG0222): RBB56_RS06180 (WP_306721508.1, 126 aa)
- RplM, Ribosomal protein L13 (COG0102): RBB56_RS05890 (WP_306721454.1, 142 aa)
- RplN, Ribosomal protein L14 (COG0093): RBB56_RS06025 (WP_306721479.1, 122 aa)
- RplO, Ribosomal protein L15 (COG0200): RBB56_RS05980 (WP_306721471.1, 146 aa)
- RplP, Ribosomal protein L16/L10AE (COG0197): RBB56_RS06040 (WP_306721482.1, 146 aa)
- RplQ, Ribosomal protein L17 (COG0203): RBB56_RS05925 (WP_306721461.1, 201 aa)
- RplR, Ribosomal protein L18 (COG0256): RBB56_RS05995 (WP_306721474.1, 122 aa)
- RplS, Ribosomal protein L19 (COG0335): RBB56_RS17880 (WP_306720297.1, 115 aa)
- RplT, Ribosomal protein L20 (COG0292): RBB56_RS04330 (WP_306721174.1, 118 aa)
- RplU, Ribosomal protein L21 (COG0261): RBB56_RS00525 (WP_306720434.1, 101 aa)
- RplV, Ribosomal protein L22 (COG0091): RBB56_RS06050 (WP_306721484.1, 134 aa)
- RplW, Ribosomal protein L23 (COG0089): RBB56_RS06065 (WP_306721487.1, 99 aa)
- RplX, Ribosomal protein L24 (COG0198): RBB56_RS06020 (WP_306721478.1, 110 aa)
- RplY, Ribosomal protein L25 (general stress protein Ctc) (COG1825): RBB56_RS05075 (WP_306721308.1, 186 aa)
- RpmA, Ribosomal protein L27 (COG0211): RBB56_RS00515 (WP_031390037.1, 94 aa)
- RpmB, Ribosomal protein L28 (COG0227): RBB56_RS00720 (WP_306720469.1, 61 aa)
- RpmC, Ribosomal protein L29 (COG0255): RBB56_RS06035 (WP_306721481.1, 69 aa)
- RpmD, Ribosomal protein L30/L7E (COG1841): RBB56_RS05985 (WP_306721472.1, 61 aa)
- RpmE, Ribosomal protein L31 (COG0254): RBB56_RS03555 (WP_306721028.1, 68 aa)
- RpmF, Ribosomal protein L32 (COG0333): RBB56_RS17795 (WP_306720283.1, 59 aa)
- RpmG, Ribosomal protein L33 (COG0267): RBB56_RS06215 (WP_306721515.1, 49 aa)
- RpmH, Ribosomal protein L34 (COG0230): RBB56_RS09385 (WP_306718594.1, 44 aa)
- RpmI, Ribosomal protein L35 (COG0291): RBB56_RS04335 (WP_306721175.1, 65 aa)
- RpmJ, Ribosomal protein L36 (COG0257): RBB56_RS05950 (WP_031271335.1, 37 aa)

Pathway or system: Ribosome 50S subunit.
